Organism: Streptococcus rubneri. Proteins placed by automatic annotation (unreviewed entries).

Member: tetrahydrofolate synthase (EC 6.3.2.17). Genes: E5S68_08440 (A0A4Z1DTC9), E5S68_07670 (A0A4Z1DX68)
  (6S)-5,6,7,8-tetrahydrofolyl-(gamma-L-Glu)(n) + L-glutamate + ATP = (6S)-5,6,7,8-tetrahydrofolyl-(gamma-L-Glu)(n+1) + ADP + phosphate + H(+) [RHEA:10580]
Member: D-alanine--D-alanine ligase (EC 6.3.2.4). Genes: ddl (E5S68_00795, A0A4Z1DSU9)
  2 D-alanine + ATP = D-alanyl-D-alanine + ADP + phosphate + H(+) [RHEA:11224]
Member: UDP-N-acetylmuramate dehydrogenase (EC 1.3.1.98). Genes: murB (E5S68_04250, A0A4Z1DXG0)
  UDP-N-acetyl-alpha-D-muramate + NADP(+) = UDP-N-acetyl-3-O-(1-carboxyvinyl)-alpha-D-glucosamine + NADPH + H(+) [RHEA:12248]
Member: glutamate racemase (EC 5.1.1.3). Genes: racE (E5S68_05525, A0A4Z1DY26)
  L-glutamate = D-glutamate [RHEA:12813]
Member: UDP-N-acetylmuramoyl-L-alanine--D-glutamate ligase (EC 6.3.2.9). Genes: murD (E5S68_00275, A0A4Z1DXF3)
  UDP-N-acetyl-alpha-D-muramoyl-L-alanine + D-glutamate + ATP = UDP-N-acetyl-alpha-D-muramoyl-L-alanyl-D-glutamate + ADP + phosphate + H(+) [RHEA:16429]
Member: UDP-N-acetylmuramoyl-L-alanyl-D-glutamate--L-lysine ligase (EC 6.3.2.7). Genes: murE (E5S68_05360, A0A4Z1DXZ8)
  UDP-N-acetyl-alpha-D-muramoyl-L-alanyl-D-glutamate + L-lysine + ATP = UDP-N-acetyl-alpha-D-muramoyl-L-alanyl-gamma-D-glutamyl-L-lysine + ADP + phosphate + H(+) [RHEA:17969]
Member: UDP-N-acetylglucosamine 1-carboxyvinyltransferase (EC 2.5.1.7). Genes: murA (E5S68_04060, A0A4Z1DU25), murA (E5S68_01195, A0A4Z1DXV7)
  phosphoenolpyruvate + UDP-N-acetyl-alpha-D-glucosamine = UDP-N-acetyl-3-O-(1-carboxyvinyl)-alpha-D-glucosamine + phosphate [RHEA:18681]
Member: phospho-N-acetylmuramoyl-pentapeptide-transferase (EC 2.7.8.13). Genes: mraY (E5S68_09670, A0A4Z1DTN7)
  UDP-N-acetyl-alpha-D-muramoyl-L-alanyl-gamma-D-glutamyl-L-lysyl-D-alanyl-D-alanine + di-trans,octa-cis-undecaprenyl phosphate = Mur2Ac(oyl-L-Ala-gamma-D-Glu-L-Lys-D-Ala-D-Ala)-di-trans,octa-cis-undecaprenyl diphosphate + UMP [RHEA:21920]
Member: undecaprenyldiphospho-muramoylpentapeptide beta-N-acetylglucosaminyltransferase (EC 2.4.1.227). Genes: murG (E5S68_00280, A0A4Z1DV72)
  Mur2Ac(oyl-L-Ala-gamma-D-Glu-L-Lys-D-Ala-D-Ala)-di-trans,octa-cis-undecaprenyl diphosphate + UDP-N-acetyl-alpha-D-glucosamine = beta-D-GlcNAc-(1->4)-Mur2Ac(oyl-L-Ala-gamma-D-Glu-L-Lys-D-Ala-D-Ala)-di-trans,octa-cis-undecaprenyl diphosphate + UDP + H(+) [RHEA:23192]
Member: UDP-N-acetylmuramate--L-alanine ligase (EC 6.3.2.8). Genes: murC (E5S68_05585, A0A4Z1DUW1)
  UDP-N-acetyl-alpha-D-muramate + L-alanine + ATP = UDP-N-acetyl-alpha-D-muramoyl-L-alanine + ADP + phosphate + H(+) [RHEA:23372]
Member: UDP-N-acetylmuramoyl-tripeptide--D-alanyl-D-alanine ligase (EC 6.3.2.10). Genes: murF (E5S68_00800, A0A4Z1DSF0)
  D-alanyl-D-alanine + UDP-N-acetyl-alpha-D-muramoyl-L-alanyl-gamma-D-glutamyl-meso-2,6-diaminopimelate + ATP = UDP-N-acetyl-alpha-D-muramoyl-L-alanyl-gamma-D-glutamyl-meso-2,6-diaminopimeloyl-D-alanyl-D-alanine + ADP + phosphate + H(+) [RHEA:28374]
  UDP-N-acetyl-alpha-D-muramoyl-L-alanyl-gamma-D-glutamyl-L-lysine + D-alanyl-D-alanine + ATP = UDP-N-acetyl-alpha-D-muramoyl-L-alanyl-gamma-D-glutamyl-L-lysyl-D-alanyl-D-alanine + ADP + phosphate + H(+) [RHEA:16085]
Member: lipid II isoglutaminyl synthase (glutamine-hydrolyzing) (EC 6.3.5.13); glutaminase (EC 3.5.1.2). Genes: gatD (E5S68_01265, A0A4Z1DWA6)
  beta-D-GlcNAc-(1->4)-Mur2Ac(oyl-L-Ala-gamma-D-Glu-L-Lys-D-Ala-D-Ala)-di-trans,octa-cis-undecaprenyl diphosphate + L-glutamine + ATP + H2O = beta-D-GlcNAc-(1->4)-Mur2Ac(oyl-L-Ala-D-isoglutaminyl-L-Lys-D-Ala-D-Ala)-di-trans,octa-cis-undecaprenyl diphosphate + L-glutamate + ADP + phosphate + H(+) [RHEA:57928]
  L-glutamine + H2O = L-glutamate + NH4(+) [RHEA:15889]
Member: lipid II isoglutaminyl synthase (glutamine-hydrolyzing) (EC 6.3.5.13). Genes: murT (E5S68_01270, A0A4Z1DT26)
  beta-D-GlcNAc-(1->4)-Mur2Ac(oyl-L-Ala-gamma-D-Glu-L-Lys-D-Ala-D-Ala)-di-trans,octa-cis-undecaprenyl diphosphate + L-glutamine + ATP + H2O = beta-D-GlcNAc-(1->4)-Mur2Ac(oyl-L-Ala-D-isoglutaminyl-L-Lys-D-Ala-D-Ala)-di-trans,octa-cis-undecaprenyl diphosphate + L-glutamate + ADP + phosphate + H(+) [RHEA:57928]
  beta-D-GlcNAc-(1->4)-Mur2Ac(oyl-L-Ala-gamma-D-O-P-Glu-L-Lys-D-Ala-D-Ala)-di-trans,octa-cis-undecaprenyl diphosphate + NH4(+) = beta-D-GlcNAc-(1->4)-Mur2Ac(oyl-L-Ala-D-isoglutaminyl-L-Lys-D-Ala-D-Ala)-di-trans,octa-cis-undecaprenyl diphosphate + phosphate + H(+) [RHEA:57932]
  beta-D-GlcNAc-(1->4)-Mur2Ac(oyl-L-Ala-gamma-D-Glu-L-Lys-D-Ala-D-Ala)-di-trans,octa-cis-undecaprenyl diphosphate + ATP = beta-D-GlcNAc-(1->4)-Mur2Ac(oyl-L-Ala-gamma-D-O-P-Glu-L-Lys-D-Ala-D-Ala)-di-trans,octa-cis-undecaprenyl diphosphate + ADP [RHEA:59488]
Other members. Genes: E5S68_09365 (A0A4Z1DRU8)

Pathway: peptidoglycan biosynthesis (cell wall biogenesis) in Streptococcus rubneri.
